L-cysteine biosynthesis in Thermoanaerobacterium saccharolyticum JW/SL-YS485

Class: Amino-acid biosynthesis. Proteins placed by automatic annotation (unreviewed entries).

Sub-pathway: L-cysteine from L-serine
Step 1 of 2: serine O-acetyltransferase (EC 2.3.1.30). Genes: Tsac_0990 (I3VU11)
  L-serine + acetyl-CoA = O-acetyl-L-serine + CoA [RHEA:24560]
Step 2 of 2: cysteine synthase (EC 2.5.1.47). Genes: Tsac_1318 (I3VUY2)
  O-acetyl-L-serine + hydrogen sulfide = L-cysteine + acetate [RHEA:14829]
